Organism: Polaribacter haliotis. Proteins placed by automatic annotation (unreviewed entries).

Member: enoyl-[acyl-carrier-protein] reductase (NADH) (EC 1.3.1.9); trans-2-enoyl-CoA reductase (NAD(+)) (EC 1.3.1.44). Genes: fabV (H9I45_16085, A0A7L8AFP4)
  a 2,3-saturated acyl-[ACP] + NAD(+) = a (2E)-enoyl-[ACP] + NADH + H(+) [RHEA:10240]
  a 2,3-saturated acyl-CoA + NAD(+) = a (2E)-enoyl-CoA + NADH + H(+) [RHEA:18177]
Member: beta-ketoacyl-[acyl-carrier-protein] synthase III (EC 2.3.1.180). Genes: fabH (H9I45_08980, A0A7L8ABZ9), fabH (H9I45_14585, A0A7L8AEX5)
  malonyl-[ACP] + acetyl-CoA + H(+) = 3-oxobutanoyl-[ACP] + CO2 + CoA [RHEA:12080]
Member: 3-oxoacyl-[acyl-carrier-protein] reductase (EC 1.1.1.100). Genes: fabG (H9I45_03105, A0A7L8AHG8)
  a (3R)-hydroxyacyl-[ACP] + NADP(+) = a 3-oxoacyl-[ACP] + NADPH + H(+) [RHEA:17397]
Member: beta-ketoacyl-[acyl-carrier-protein] synthase I (EC 2.3.1.41); beta-ketoacyl-[acyl-carrier-protein] synthase II (EC 2.3.1.179). Genes: fabF (H9I45_11100, A0A7L8AD09)
  a fatty acyl-[ACP] + malonyl-[ACP] + H(+) = a 3-oxoacyl-[ACP] + holo-[ACP] + CO2 [RHEA:22836]
  (9Z)-hexadecenoyl-[ACP] + malonyl-[ACP] + H(+) = 3-oxo-(11Z)-octadecenoyl-[ACP] + holo-[ACP] + CO2 [RHEA:55040]
Other members. Genes: accB (H9I45_08975, A0A7L8ABX5), acpP (H9I45_11095, A0A7L8AD26)

Pathway: fatty acid biosynthesis (lipid metabolism) in Polaribacter haliotis.
